One carbon pool by folate - Blautia liquoris
KEGG pathway bliq00670
Organism: Blautia liquoris (Prokaryotes > Bacteria > Clostridia > Blautia)
The steps and any description are KEGG's general ones. This genome's genes are matched to them by orthology.
Only part of this genome's gene assignments is listed here.
Class: Metabolism > Metabolism of cofactors and vitamins

Reactions
* Tetrahydrofolate <=> 5,10-Methylenetetrahydrofolate. [Protein]-S8-aminomethyldihydrolipoyllysine + Tetrahydrofolate <=> Dihydrolipoylprotein + 5,10-Methylenetetrahydrofolate + Ammonia (R04125, EC 2.1.2.10). Catalysed by glycine cleavage system T protein (aminomethyltransferase): gcvT (INP51_10265).
* 5,10-Methylenetetrahydrofolate <=> Dihydrofolate. dUMP + 5,10-Methylenetetrahydrofolate <=> Dihydrofolate + dTMP (R02101, EC 2.1.1.45). Catalysed by thymidylate synthase: thyA (INP51_00980).
* 5,10-Methenyltetrahydrofolate => Folinic acid. Folinic acid <=> 5,10-Methenyltetrahydrofolate + H2O (R02300, EC 2.1.2.10). Catalysed by glycine cleavage system T protein (aminomethyltransferase): gcvT.

Other genes on the map
* gcvPA (INP51_10255): glycine cleavage system P protein (glycine dehydrogenase) subunit 1 [K00282; EC 1.4.4.2]
* gcvPB (INP51_10250): glycine cleavage system P protein (glycine dehydrogenase) subunit 2 [K00283; EC 1.4.4.2]
* lpdA (INP51_10240): dihydrolipoyl dehydrogenase [K00382; EC 1.8.1.4]
* gcvH (INP51_10260): glycine cleavage system H protein [K02437]

Modules complete in this genome
* Glycine cleavage system (M00621)
